Organism: Sphingomonas pseudosanguinis. Proteins placed by automatic annotation (unreviewed entries).

Other members. Genes: GGR48_003197 (A0A7W6ACE4)

Pathway: protein glycosylation (protein modification) in Sphingomonas pseudosanguinis.
